# Butanoate metabolism - Undibacterium sp. KW1
KEGG pathway und00650
Organism: Undibacterium sp. KW1 (Prokaryotes > Bacteria > Betaproteobacteria > Undibacterium)
Genes are placed on KEGG's reference pathway by orthology. The organism may not use every step.
Class: Metabolism > Carbohydrate metabolism

Ketone body biosynthesis, acetyl-CoA => acetoacetate/3-hydroxybutyrate/acetone (module M00088, partly present):
1) Acetyl-CoA <=> Acetoacetyl-CoA. 2 Acetyl-CoA <=> CoA + Acetoacetyl-CoA (R00238, EC 2.3.1.9). Catalysed by acetyl-CoA C-acetyltransferase: UNDKW_5401, phbA (UNDKW_5748), UNDKW_2691, UNDKW_3162.
2) Acetoacetyl-CoA + Acetyl-CoA => (S)-3-Hydroxy-3-methylglutaryl-CoA. Reaction R01978. No gene is listed for this step.
3) (S)-3-Hydroxy-3-methylglutaryl-CoA => Acetoacetate + Acetyl-CoA. (S)-3-Hydroxy-3-methylglutaryl-CoA <=> Acetyl-CoA + Acetoacetate (R01360, EC 4.1.3.4). Catalysed by hydroxymethylglutaryl-CoA lyase: UNDKW_4132, hmgcL (UNDKW_5374).
4) Acetoacetate <=> (R)-3-Hydroxybutanoate. (R)-3-Hydroxybutanoate + NAD+ <=> Acetoacetate + NADH + H+ (R01361, EC 1.1.1.30). Catalysed by 3-hydroxybutyrate dehydrogenase: bdhA (UNDKW_4757), UNDKW_2996.
5) From the product of step 3: Acetoacetate => Acetone. Acetoacetate <=> Acetone + CO2 (R01366, EC 4.1.1.4). Catalysed by acetoacetate decarboxylase: adc2 (UNDKW_4756).

Further reactions:
- Succinate semialdehyde => Succinate. Succinate semialdehyde + NAD+ + H2O <=> Succinate + NADH + H+ (R00713, EC 1.2.1.16). Catalysed by succinate-semialdehyde dehydrogenase / glutarate-semialdehyde dehydrogenase: gabD (UNDKW_0898).
- Succinate semialdehyde => Succinate. Succinate semialdehyde + NADP+ + H2O <=> Succinate + NADPH + H+ (R00714, EC 1.2.1.16, 1.2.1.79). Catalysed by succinate-semialdehyde dehydrogenase / glutarate-semialdehyde dehydrogenase: gabD.
- Acetoacetate <=> Acetoacetyl-CoA. Succinyl-CoA + Acetoacetate <=> Succinate + Acetoacetyl-CoA (R00410, EC 2.8.3.5). Catalysed by 3-oxoacid CoA-transferase subunit A: UNDKW_2999; 3-oxoacid CoA-transferase subunit B: UNDKW_2998.
- Succinate <=> Fumarate. Quinone + Succinate <=> Hydroquinone + Fumarate (R02164, EC 1.3.5.1). Catalysed by succinate dehydrogenase flavoprotein subunit: sdhA (UNDKW_2724); succinate dehydrogenase iron-sulfur subunit: sdhB (UNDKW_2723); succinate dehydrogenase cytochrome b subunit: sdhC (UNDKW_2726); succinate dehydrogenase membrane anchor subunit: sdhD (UNDKW_2725).
- Pyruvate => (S)-2-Acetolactate. (S)-2-Acetolactate + CO2 <=> 2 Pyruvate (R00226, EC 2.2.1.6). Catalysed by acetolactate synthase I/II/III large subunit: UNDKW_0797, ilvI (UNDKW_3030); acetolactate synthase I/III small subunit: ilvH (UNDKW_3029).
- (S)-2-Acetolactate => (R)-Acetoin. (S)-2-Acetolactate <=> (R)-Acetoin + CO2 (R02948, EC 4.1.1.5). Catalysed by acetolactate decarboxylase: UNDKW_3120.
- Butanoyl-CoA => Crotonoyl-CoA. Butanoyl-CoA + FAD <=> FADH2 + Crotonoyl-CoA (R01175, EC 1.3.8.1). Catalysed by butyryl-CoA dehydrogenase: acads (UNDKW_5399).
- Crotonoyl-CoA <=> (S)-3-Hydroxybutanoyl-CoA. (S)-3-Hydroxybutanoyl-CoA <=> Crotonoyl-CoA + H2O (R03026, EC 4.2.1.17). Catalysed by enoyl-CoA hydratase: UNDKW_4830; 3-hydroxyacyl-CoA dehydrogenase / enoyl-CoA hydratase / 3-hydroxybutyryl-CoA epimerase: UNDKW_3163.
- (S)-3-Hydroxybutanoyl-CoA <=> Acetoacetyl-CoA. (S)-3-Hydroxybutanoyl-CoA + NAD+ <=> Acetoacetyl-CoA + NADH + H+ (R01975, EC 1.1.1.35). Catalysed by 3-hydroxyacyl-CoA dehydrogenase / enoyl-CoA hydratase / 3-hydroxybutyryl-CoA epimerase: UNDKW_3163; 3-hydroxyacyl-CoA dehydrogenase: UNDKW_0742, UNDKW_2422.
- (S)-3-Hydroxybutanoyl-CoA <=> Acetoacetyl-CoA. (S)-3-Hydroxybutanoyl-CoA + NADP+ <=> Acetoacetyl-CoA + NADPH + H+ (R01976, EC 1.1.1.157). Catalysed by 3-hydroxybutyryl-CoA dehydrogenase: paaH (UNDKW_2171).
- (S)-3-Hydroxybutanoyl-CoA <=> (R)-3-Hydroxybutanoyl-CoA (R03276, EC 5.1.2.3). Catalysed by 3-hydroxyacyl-CoA dehydrogenase / enoyl-CoA hydratase / 3-hydroxybutyryl-CoA epimerase: UNDKW_3163.
- (R)-3-Hydroxybutanoyl-CoA <=> Acetoacetyl-CoA. (R)-3-Hydroxybutanoyl-CoA + NADP+ <=> Acetoacetyl-CoA + NADPH + H+ (R01977, EC 1.1.1.36). Catalysed by acetoacetyl-CoA reductase: phbB-1 (UNDKW_2739).
- (R)-3-Hydroxybutanoyl-CoA <=> Poly-beta-hydroxybutyrate. n (R)-3-Hydroxybutanoyl-CoA <=> Poly-beta-hydroxybutyrate + n CoA (R04254, EC 2.3.1.304). Catalysed by poly[(R)-3-hydroxyalkanoate] polymerase subunit PhaC: phbC (UNDKW_2740), phbC1 (UNDKW_3275).
- Poly-beta-hydroxybutyrate <=> (R)-3-((R)-3-Hydroxybutanoyloxy)butanoate. Poly-beta-hydroxybutyrate + H2O <=> Poly[(R)-3-hydroxybutanoate]x + (R)-3-((R)-3-Hydroxybutanoyloxy)butanoate (R05118, EC 3.1.1.75). Catalysed by poly(3-hydroxybutyrate) depolymerase: phaZ (UNDKW_4104), UNDKW_2839.

Compounds on the reference map, across all species:
Pyruvate; Acetyl-CoA; L-Glutamate; 2-Oxoglutarate; Succinate; Succinyl-CoA; Fumarate; Methanol; Butanoyl-CoA; Acetoacetate; Acetone; Succinate semialdehyde; Butanoic acid; Acetoacetyl-CoA; 4-Aminobutanoate; (S)-3-Hydroxy-3-methylglutaryl-CoA; (R)-Malate; Diacetyl; (R)-Acetoin; Crotonoyl-CoA; 4-Hydroxybutanoic acid; (R)-3-Hydroxybutanoate; (S)-3-Hydroxybutanoyl-CoA; Maleic acid; Butanal; (S)-Acetoin; Propan-2-ol; Vinylacetyl-CoA; Glutaconyl-1-CoA; Butanoylphosphate; 2-Hydroxyglutarate; (R,R)-Butane-2,3-diol; (S,S)-Butane-2,3-diol; 2-Hydroxyglutaryl-CoA; (R)-3-Hydroxybutanoyl-CoA; (R)-3-((R)-3-Hydroxybutanoyloxy)butanoate; (S)-2-Acetolactate; 1-Butanol; Poly-beta-hydroxybutyrate; 3-Butynoate; 3-Butyn-1-al; 3-Butyn-1-ol; 4-Hydroxybutyryl-CoA; Methyl acetate; meso-2,3-Butanediol; Propane; Butane

Related pathways:
- Glycolysis / Gluconeogenesis; Citrate cycle (TCA cycle); Alanine, aspartate and glutamate metabolism; Arginine and proline metabolism; Pyruvate metabolism; Vitamin B6 metabolism
